Solute transport > carrier-mediated transport > APC superfamily > AAAP family > solute transporter (AAAP)
Arabidopsis thaliana, MapMan bin assignment (MapMan store resource 532)

Identifier: 24.2.3.4.7
Parent bin: Solute transport > carrier-mediated transport > APC superfamily > AAAP family

Genes assigned to this bin (15):
- AT1G80510 (Transmembrane amino acid transporter family protein)
- AT2G39130 (Transmembrane amino acid transporter family protein)
- AT2G40420 (Transmembrane amino acid transporter family protein)
- AT2G41190 (Transmembrane amino acid transporter family protein)
- AT3G09330 (Transmembrane amino acid transporter family protein)
- AT3G09340 (Transmembrane amino acid transporter family protein)
- AT3G28960 (Transmembrane amino acid transporter family protein)
- AT3G30390 (Transmembrane amino acid transporter family protein)
- AT3G54830 (Transmembrane amino acid transporter family protein)
- AT3G56200 (Transmembrane amino acid transporter family protein)
- AT5G02170 (Transmembrane amino acid transporter family protein)
- AT5G02180 (Transmembrane amino acid transporter family protein)
- AT5G15240 (Transmembrane amino acid transporter family protein)
- AT5G16740 (Transmembrane amino acid transporter family protein)
- AT5G38820 (Transmembrane amino acid transporter family protein)
